Pathway: Chlorocyclohexane and chlorobenzene degradation - Mycolicibacterium wolinskyi str. Jessa 2025
KEGG pathway mwj00361
Organism: Mycolicibacterium wolinskyi str. Jessa 2025
Projected from a reference pathway through KEGG orthologs, so not all of it need apply to this organism.
Only part of this genome's gene assignments is listed here.
Class: Metabolism > Xenobiotics biodegradation and metabolism

[Reactions]
- 4-Chlorocatechol => 3-Chloro-cis,cis-muconate. 4-Chlorocatechol + Oxygen <=> 3-Chloro-cis,cis-muconate (R04258, EC 1.13.11.1). Catalysed by catechol 1,2-dioxygenase: catA (ACOI2T_26390).
- Tetrachlorocatechol => Tetrachloro-cis,cis-muconate. Tetrachlorocatechol + Oxygen <=> Tetrachloro-cis,cis-muconate (R09134, EC 1.13.11.1). Catalysed by catechol 1,2-dioxygenase: catA.
